Nicotinate and nicotinamide metabolism in Pandoraea commovens
Subsystem of 2508289.5 (emmamglass/ProbioticsAndWomensHealth), a genome-scale metabolic model of Pandoraea commovens. It holds 22 reactions and 42 genes.
The model file names no subsystems; reactions are grouped by the subsystem or pathway that their identifiers have in BiGG, VMH, KEGG or MetaCyc, so a group may be only a fragment of its pathway.
Gene identifiers with a prefix, such as ajo:RZ95_11290, appear to be sequence matches in KEGG and can belong to other species.

reaction | equation | compartment | EC | gene rule | PMID
rxn38181_c: NAD diphosphatase | NAD + H2O → Nicotinamide ribonucleotide + AMP + 2 H+ | cytosol | 3.6.1.22, 3.6.1.9 | mpa:MAP_3299c or ajo:RZ95_11290 or hco:LOKO_01610 or pspu:NA29_12075 | -
rxn01669_c: Nicotinamide-D-ribonucleotide amidohydrolase | H2O + Nicotinamide ribonucleotide ⇌ NH3 + Nicotinate ribonucleotide | cytosol | 3.5.1.42 | tcu:Tcur_3304 or pspu:NA29_01070 | -
rxn02154_c: Deamino-NAD+ nucleotidohydrolase | Deamido-NAD + H2O ⇌ AMP + Nicotinate ribonucleotide + 2 H+ | cytosol | 3.6.1.22, 3.6.1.9 | mpa:MAP_3299c or ajo:RZ95_11290 or hco:LOKO_01610 or pspu:NA29_12075 | -
rxn31946_c: Nicotinate Phosphoribosyltransferase | PPi + Nicotinate ribonucleotide ⇌ PRPP + Niacin | cytosol | 2.4.2.11 | aaxa:NCTC10138_01451 or pspu:NA29_25160 | -
rxn38280_c: Nicotinamidase | Nicotinamide + H2O ⇌ NH3 + Niacin | cytosol | 3.5.1.19, 3.5.1.4 | amo:Anamo_1011 or pspu:NA29_14660 | -
rxn16315_c: nicotinate:cytochrome 6-oxidoreductase (hydroxylating) | 2 Ferricytochrome + H2O + Niacin ⇌ 2 Ferrocytochrome + 6-Hydroxynicotinate + 2 H+ | cytosol | 1.17.2.1 | sus:Acid_4799 or ote:Oter_3127 or dug:HH213_22815 or brc:BCCGELA001_15865 | -
rxn35310_c: Atp:Nicotinamide-Nucleotide Adenylyltransferase, Nucleus | ATP + Nicotinate ribonucleotide → PPi + Deamido-NAD | cytosol | 2.7.7.1, 2.7.7.18 | gdj:Gdia_1083 or pspu:NA29_23545 | -
rxn33083_c: Nad(+) Synthase (Glutamine-Hydrolysing) | H2O + ATP + L-Glutamine + Deamido-NAD → NAD + PPi + AMP + L-Glutamate + 2 H+ | cytosol | 6.3.5.1 | pspu:NA29_21585 or lhk:LHK_01269 | -
rxn02400_c: Nicotinate D-ribonucleotide phosphohydrolase | H2O + Nicotinate ribonucleotide → Nicotinate D-ribonucleoside + Phosphate | cytosol | 3.1.3.5 | pox:MB84_08730 or pspu:NA29_18615 or bih:BIP78_1623 or hip:CGSHiEE_04680 or sva:SVA_2528 | -
rxn35311_c: Atp:Nicotinamide-Nucleotide Adenylyltransferase, Nucleus | ATP + Nicotinamide ribonucleotide ⇌ NAD + PPi | cytosol | 2.7.7.1, 2.7.7.18 | gdj:Gdia_1083 or pspu:NA29_23545 | -
rxn30860_c: Nicotinamide ribonucleotide phosphohydrolase | H2O + Nicotinamide ribonucleotide ⇌ Phosphate + N-Ribosylnicotinamide | cytosol | 3.1.3.5 | pox:MB84_08730 or pspu:NA29_18615 or bih:BIP78_1623 or hip:CGSHiEE_04680 or sva:SVA_2528 | -
rxn15165_c: N-ribosylnicotinamide ribohydrolase | N-Ribosylnicotinamide + H2O → beta-D-Ribofuranose + H+ + Nicotinamide | cytosol | 3.2.2.-, 3.2.2.1 | pspu:NA29_04670 | -
rxn02523_c: Maleamate Amidohydrolase | NH3 + Maleate ⇌ Maleamate + H2O | cytosol | 3.5.1.107 | bge:BC1002_4867 or azm:DM194_20080 | -
rxn00987_c: 2,3-Dimethylmalate pyruvate-lyase | 2,3-Dimethylmalate ⇌ Pyruvate + Propionate | cytosol | 4.1.3.32 | diz:CT688_06965 or sted:SPTER_39090 | -
rxn32580_c: Nad(P)(+) Transhydrogenase (B-Specific) | NAD + NADPH ⇌ NADH + NADP | cytosol | 1.6.1.1, 1.6.1.2, 1.6.1.3 | pspu:NA29_20550 or pspu:NA29_08915 or pspu:NA29_20540 or pspu:NA29_08920 or pspu:NA29_20545 or pox:MB84_09050 | -
rxn02204_c: Methylitaconate delta2-delta3-isomerase | Methylitaconate ⇌ Dimethylmaleic acid | cytosol | 5.3.3.6 | dku:Desku_3124 | -
rxn20003_c: L-Aspartate Oxidase | O2 + L-Aspartate → H2O2 + Iminoaspartate | cytosol | 1.4.3.16 | pspu:NA29_23995 | -
rxn20661_c: Quinolinate Synthase | Iminoaspartate + Glycerone-phosphate → Quinolinate + 2 H2O + Phosphate + H+ | cytosol | 2.5.1.72 | pspu:NA29_24005 or saga:M5M_19155 | -
rxn05117_c: L-aspartate:NADP+ oxidoreductase (deaminating) | NADP + L-Aspartate ⇌ NADPH + H+ + Iminoaspartate | cytosol | 1.4.1.21 | ldn:H9L06_04415 or pspu:NA29_22330 | -
rxn05119_c: L-aspartate:NAD+ oxidoreductase (deaminating) | NAD + L-Aspartate ⇌ NADH + H+ + Iminoaspartate | cytosol | 1.4.1.21 | ldn:H9L06_04415 or pspu:NA29_22330 | -
rxn12749_c: 2,5-Dihydroxypyridine:Oxygen 5,6-Oxidoreductase | 2,5-Dihydroxypyridine + O2 → N-Formyl maleamic acid + H+ | cytosol | 1.13.11.9 | pspu:NA29_10040 | -
rxn38696_c: Rxnbwi-19.X | ATP + NAD ⇌ NADP + ADP + H+ | cytosol | 2.7.1.23 | pspu:NA29_24485 | -

Genes: mpa:MAP_3299c, ajo:RZ95_11290, hco:LOKO_01610, pspu:NA29_12075, tcu:Tcur_3304, pspu:NA29_01070, bge:BC1002_4867, azm:DM194_20080, diz:CT688_06965, sted:SPTER_39090, pspu:NA29_20550, pspu:NA29_08915, pspu:NA29_20540, pspu:NA29_08920, pspu:NA29_20545, pox:MB84_09050, amo:Anamo_1011, pspu:NA29_14660, aaxa:NCTC10138_01451, pspu:NA29_25160, pspu:NA29_04670, pspu:NA29_24005, saga:M5M_19155, gdj:Gdia_1083, pspu:NA29_23545, dku:Desku_3124, sus:Acid_4799, ote:Oter_3127, dug:HH213_22815, brc:BCCGELA001_15865, pox:MB84_08730, pspu:NA29_18615, bih:BIP78_1623, hip:CGSHiEE_04680, sva:SVA_2528, pspu:NA29_23995, pspu:NA29_21585, lhk:LHK_01269, ldn:H9L06_04415, pspu:NA29_22330, pspu:NA29_10040, pspu:NA29_24485